XMP biosynthesis via de novo pathway in Arthrobacter mobilis

Class: Purine metabolism. Proteins placed by automatic annotation (unreviewed entries).

Sub-pathway: XMP from IMP
Step 1 of 1: IMP dehydrogenase (EC 1.1.1.205). Genes: guaB (HGG74_03865, A0A7X6HD21)
  IMP + NAD(+) + H2O = XMP + NADH + H(+) [RHEA:11708]
